1-deoxy-D-xylulose 5-phosphate biosynthesis in Terriglobus roseus DSM 18391

Class: Metabolic intermediate biosynthesis. Proteins placed by automatic annotation (unreviewed entries).

Sub-pathway: 1-deoxy-D-xylulose 5-phosphate from D-glyceraldehyde 3-phosphate and pyruvate
Step 1 of 1: 1-deoxy-D-xylulose-5-phosphate synthase (EC 2.2.1.7). Genes: dxs (Terro_3461, I3ZKA7)
  D-glyceraldehyde 3-phosphate + pyruvate + H(+) = 1-deoxy-D-xylulose 5-phosphate + CO2 [RHEA:12605]
